# Pentose and glucuronate interconversions - Acinetobacter wuhouensis
KEGG pathway awu00040
Organism: Acinetobacter wuhouensis (Prokaryotes > Bacteria > other Gammaproteobacteria > Acinetobacter)
Projected from a reference pathway through KEGG orthologs, so not all of it need apply to this organism.
Class: Metabolism > Carbohydrate metabolism

## Reactions
  UDP-glucose <=> UDP-glucuronate. UDP-glucose + H2O + 2 NAD+ <=> UDP-glucuronate + 2 NADH + 2 H+ (R00286, EC 1.1.1.22). Catalysed by UDPglucose 6-dehydrogenase: BEN71_03870, BEN71_18405.
  D-Glucose 1-phosphate => UDP-glucose. UTP + D-Glucose 1-phosphate <=> Diphosphate + UDP-glucose (R00289, EC 2.7.7.9). Catalysed by UTP--glucose-1-phosphate uridylyltransferase: galU (BEN71_18410).
  D-Ribulose 5-phosphate <=> D-Xylulose 5-phosphate (R01529, EC 5.1.3.1). Catalysed by ribulose-phosphate 3-epimerase: BEN71_04775.
